EMBL GEMs Streptomyces olivochromogenes DSM 40451: Glycine and Serine Metabolism
Organism: Streptomyces olivochromogenes DSM 40451
10 reactions and 20 genes.
The model file names no subsystems; reactions are grouped by the subsystem or pathway that their identifiers have in BiGG, VMH, KEGG or MetaCyc, so a group may be only a fragment of its pathway.

1. D-serine dehydrogenase (DSERDHr)
   NADP+ + D-Serine <=> 2-Aminomalonate semialdehyde + H+ + NADPH  (cytosol)
   Genes: WP_067367695.1

2. L-serine dehydrogenase (LSERDHr), EC 1.1.1.276
   NADP+ + L-Serine <=> 2-Aminomalonate semialdehyde + H+ + NADPH  (cytosol)
   Genes: WP_067367695.1

3. Glycerate kinase (GLYCK2), EC 2.7.1.31
   ATP + (R)-Glycerate => D-Glycerate 2-phosphate + ADP + H+  (cytosol)
   Genes: WP_067362871.1

4. Phosphoglycerate dehydrogenase (PGCD), EC 1.1.1.95
   3-Phospho-D-glycerate + NAD+ => 3-Phosphohydroxypyruvate + H+ + NADH  (cytosol)
   Genes: WP_067370383.1 or WP_067370911.1 or WP_067379347.1 or WP_067380320.1 or WP_079064713.1

5. Phosphoserine transaminase (PSERT), EC 2.6.1.52
   3-Phosphohydroxypyruvate + L-Glutamate => 2-Oxoglutarate + O-Phospho-L-serine  (cytosol)
   Genes: WP_067371909.1

6. Phosphoserine phosphatase (L-serine) (PSP_L), EC 3.1.3.3
   H2O + O-Phospho-L-serine => Phosphate + L-Serine  (cytosol)
   Genes: WP_067364591.1 or WP_067367746.1

7. Glycine hydroxymethyltransferase, reversible (GHMT2r), EC 2.1.2.1
   L-Serine + 5,6,7,8-Tetrahydrofolate <=> Glycine + H2O + 5,10-Methylenetetrahydrofolate  (cytosol)
   Genes: WP_067369009.1 or WP_067370838.1 or WP_079064946.1

8. Glycine C-acetyltransferase (GLYAT), EC 2.3.1.37
   Acetyl-CoA + Glycine <=> L-2-Amino-3-oxobutanoate + CoA  (cytosol)
   Genes: WP_067361206.1 or WP_079065858.1

9. L-serine deaminase (SERD_L), EC 4.3.1.19
   L-Serine => Ammonium + Pyruvate  (cytosol)
   Genes: WP_067368086.1 or WP_067370836.1 or WP_079064748.1

10. L-threonine dehydrogenase (THRD), EC 1.1.1.103
   NAD+ + L-Threonine => L-2-Amino-3-oxobutanoate + H+ + NADH  (cytosol)
   Genes: WP_067361209.1 or WP_067364314.1

Genes: WP_067367695.1, WP_067369009.1, WP_067370838.1, WP_079064946.1, WP_067361206.1, WP_079065858.1, WP_067362871.1, WP_067370383.1, WP_067370911.1, WP_067379347.1, WP_067380320.1, WP_079064713.1, WP_067371909.1, WP_067364591.1, WP_067367746.1, WP_067368086.1, WP_067370836.1, WP_079064748.1, WP_067361209.1, WP_067364314.1